A KEGG organism pathway
Organism: Photobacterium atrarenae (Prokaryotes > Bacteria > other Gammaproteobacteria > Photobacterium)
The steps and any description are KEGG's general ones. This genome's genes are matched to them by orthology.
Only part of this genome's gene assignments is listed here.

## Reactions
3-Hydroxy-3-(4-methylpent-3-en-1-yl)glutaryl-CoA => 7-Methyl-3-oxo-6-octenoyl-CoA. 3-Hydroxy-3-(4-methylpent-3-en-1-yl)glutaryl-CoA <=> 7-Methyl-3-oxo-6-octenoyl-CoA + Acetate (R08090, EC 4.1.3.4). Catalysed by hydroxymethylglutaryl-CoA lyase: NNL38_16165.
7-Methyl-3-oxo-6-octenoyl-CoA => 5-Methylhex-4-enoyl-CoA. 7-Methyl-3-oxo-6-octenoyl-CoA + CoA <=> 5-Methylhex-4-enoyl-CoA + Acetyl-CoA (R08091, EC 2.3.1.16). Catalysed by acetyl-CoA acyltransferase: fadA (NNL38_00080), fadI (NNL38_04030).
(2E)-5-Methylhexa-2,4-dienoyl-CoA => 3-Hydroxy-5-methylhex-4-enoyl-CoA. (2E)-5-Methylhexa-2,4-dienoyl-CoA + H2O <=> 3-Hydroxy-5-methylhex-4-enoyl-CoA (R08093, EC 4.2.1.17). Catalysed by 3-hydroxyacyl-CoA dehydrogenase / enoyl-CoA hydratase / 3-hydroxybutyryl-CoA epimerase: fadJ (NNL38_04035); 3-hydroxyacyl-CoA dehydrogenase / enoyl-CoA hydratase / 3-hydroxybutyryl-CoA epimerase / enoyl-CoA isomerase: fadB (NNL38_00085).
3-Hydroxy-5-methylhex-4-enoyl-CoA => 5-Methyl-3-oxo-4-hexenoyl-CoA. 3-Hydroxy-5-methylhex-4-enoyl-CoA + NAD+ <=> 5-Methyl-3-oxo-4-hexenoyl-CoA + NADH + H+ (R08094, EC 1.1.1.35). Catalysed by 3-hydroxyacyl-CoA dehydrogenase / enoyl-CoA hydratase / 3-hydroxybutyryl-CoA epimerase: fadJ; 3-hydroxyacyl-CoA dehydrogenase / enoyl-CoA hydratase / 3-hydroxybutyryl-CoA epimerase / enoyl-CoA isomerase: fadB.
5-Methyl-3-oxo-4-hexenoyl-CoA => 3-Methylcrotonyl-CoA. 5-Methyl-3-oxo-4-hexenoyl-CoA + CoA <=> 3-Methylcrotonyl-CoA + Acetyl-CoA (R08095, EC 2.3.1.16). Catalysed by acetyl-CoA acyltransferase: fadA, fadI.
cis-2-Methyl-5-isopropylhexa-2,5-dienoyl-CoA => 3-Hydroxy-2,6-dimethyl-5-methylene-heptanoyl-CoA. cis-2-Methyl-5-isopropylhexa-2,5-dienoyl-CoA + H2O <=> 3-Hydroxy-2,6-dimethyl-5-methylene-heptanoyl-CoA (R06411, EC 4.2.1.17). Catalysed by 3-hydroxyacyl-CoA dehydrogenase / enoyl-CoA hydratase / 3-hydroxybutyryl-CoA epimerase: fadJ; 3-hydroxyacyl-CoA dehydrogenase / enoyl-CoA hydratase / 3-hydroxybutyryl-CoA epimerase / enoyl-CoA isomerase: fadB.
trans-2-Methyl-5-isopropylhexa-2,5-dienoyl-CoA => 3-Hydroxy-2,6-dimethyl-5-methylene-heptanoyl-CoA. trans-2-Methyl-5-isopropylhexa-2,5-dienoyl-CoA + H2O <=> 3-Hydroxy-2,6-dimethyl-5-methylene-heptanoyl-CoA (R06412, EC 4.2.1.17). Catalysed by 3-hydroxyacyl-CoA dehydrogenase / enoyl-CoA hydratase / 3-hydroxybutyryl-CoA epimerase: fadJ; 3-hydroxyacyl-CoA dehydrogenase / enoyl-CoA hydratase / 3-hydroxybutyryl-CoA epimerase / enoyl-CoA isomerase: fadB.

Name of this pathway: Pinene, camphor and geraniol degradation - Photobacterium atrarenae
KEGG pathway pate00907
Class: Metabolism > Metabolism of terpenoids and polyketides
